A KEGG organism pathway
Organism: Streptomyces spinosirectus (Prokaryotes > Bacteria > Actinomycetota > Streptomyces)
Projected from a reference pathway through KEGG orthologs, so not all of it need apply to this organism.

Reaction sequence 1 (genes listed for only part of it):
Step 1: Phosphoenolpyruvate + D-Erythrose 4-phosphate => 2-Dehydro-3-deoxy-D-arabino-heptonate 7-phosphate. Phosphoenolpyruvate + D-Erythrose 4-phosphate + H2O <=> 2-Dehydro-3-deoxy-D-arabino-heptonate 7-phosphate + Orthophosphate (R01826, EC 2.5.1.54). Catalysed by 3-deoxy-7-phosphoheptulonate synthase: LXH13_11145, LXH13_25775.
Step 2: 2-Dehydro-3-deoxy-D-arabino-heptonate 7-phosphate => 3-Dehydroquinate. 2-Dehydro-3-deoxy-D-arabino-heptonate 7-phosphate <=> 3-Dehydroquinate + Orthophosphate (R03083, EC 4.2.3.4). Catalysed by 3-dehydroquinate synthase: aroB (LXH13_07370).
Step 3: 3-Dehydroquinate <=> 3-Dehydroshikimate. 3-Dehydroquinate <=> 3-Dehydroshikimate + H2O (R03084, EC 4.2.1.10). Catalysed by 3-dehydroquinate dehydratase II: aroQ (LXH13_10190).
Step 4: 3-Dehydroshikimate <=> Shikimate. Reaction R02413. No gene is listed for this step.
Step 5: Shikimate => Shikimate 3-phosphate. ATP + Shikimate <=> ADP + Shikimate 3-phosphate (R02412, EC 2.7.1.71). Catalysed by shikimate kinase: LXH13_07375.
Step 6: Shikimate 3-phosphate <=> 5-O-(1-Carboxyvinyl)-3-phosphoshikimate. Phosphoenolpyruvate + Shikimate 3-phosphate <=> Orthophosphate + 5-O-(1-Carboxyvinyl)-3-phosphoshikimate (R03460, EC 2.5.1.19). Catalysed by 3-phosphoshikimate 1-carboxyvinyltransferase: aroA (LXH13_15350), aroA (LXH13_26525).
Step 7: 5-O-(1-Carboxyvinyl)-3-phosphoshikimate => Chorismate. 5-O-(1-Carboxyvinyl)-3-phosphoshikimate <=> Chorismate + Orthophosphate (R01714, EC 4.2.3.5). Catalysed by chorismate synthase: aroC (LXH13_07380).

Reaction sequence 2:
Step 1: Chorismate => Anthranilate. Chorismate + Ammonia <=> Anthranilate + Pyruvate + H2O (R00985, EC 4.1.3.27). Catalysed by anthranilate synthase component I: LXH13_10760. Alternatively: Chorismate + L-Glutamine <=> Anthranilate + Pyruvate + L-Glutamate (R00986, EC 4.1.3.27). Catalysed by anthranilate synthase component I: LXH13_10760.
Step 2: Anthranilate <=> N-(5-Phospho-D-ribosyl)anthranilate. N-(5-Phospho-D-ribosyl)anthranilate + Diphosphate <=> Anthranilate + 5-Phospho-alpha-D-ribose 1-diphosphate (R01073, EC 2.4.2.18). Catalysed by anthranilate phosphoribosyltransferase: trpD (LXH13_11270).
Step 3: N-(5-Phospho-D-ribosyl)anthranilate <=> 1-(2-Carboxyphenylamino)-1-deoxy-D-ribulose 5-phosphate (R03509, EC 5.3.1.24). Catalysed by phosphoribosyl isomerase A: priA (LXH13_10795).
Step 4: 1-(2-Carboxyphenylamino)-1-deoxy-D-ribulose 5-phosphate <=> Indoleglycerol phosphate. 1-(2-Carboxyphenylamino)-1-deoxy-D-ribulose 5-phosphate <=> Indoleglycerol phosphate + CO2 + H2O (R03508, EC 4.1.1.48). Catalysed by indole-3-glycerol phosphate synthase: trpC (LXH13_10740).
Step 5: Indoleglycerol phosphate <=> L-Tryptophan. L-Serine + Indoleglycerol phosphate <=> L-Tryptophan + D-Glyceraldehyde 3-phosphate + H2O (R02722, EC 4.2.1.20). Catalysed by tryptophan synthase alpha chain: trpA (LXH13_10725); tryptophan synthase beta chain: trpB (LXH13_10730).

Reaction sequence 3:
Step 1: Chorismate <=> Prephenate (R01715, EC 5.4.99.5). Catalysed by chorismate mutase: LXH13_10575; chorismate mutase: LXH13_16990, LXH13_28770, LXH13_38760; chorismate mutase: aroH (LXH13_09035).
Step 2: Prephenate => Phenylpyruvate. Prephenate <=> Phenylpyruvate + H2O + CO2 (R01373, EC 4.2.1.51). Catalysed by prephenate dehydratase: pheA (LXH13_20915), LXH13_00625.
Step 3: Phenylpyruvate <=> L-Phenylalanine. L-Phenylalanine + 2-Oxoglutarate <=> Phenylpyruvate + L-Glutamate (R00694, EC 2.6.1.1, 2.6.1.9). Catalysed by aspartate aminotransferase: LXH13_17495; histidinol-phosphate aminotransferase: cobC (LXH13_09585), LXH13_10815, hisC (LXH13_20830).

Reaction sequence 4:
Step 1: Chorismate <=> Prephenate. Reaction R01715 (LXH13_10575, LXH13_16990, LXH13_28770, LXH13_38760, aroH), as in step 1 of reaction sequence 3.
Step 2: Prephenate <=> 3-(4-Hydroxyphenyl)pyruvate. Prephenate + NAD+ <=> 3-(4-Hydroxyphenyl)pyruvate + CO2 + NADH + H+ (R01728, EC 1.3.1.12). Catalysed by prephenate dehydrogenase: LXH13_09030.
Step 3: 3-(4-Hydroxyphenyl)pyruvate <=> L-Tyrosine. L-Tyrosine + 2-Oxoglutarate <=> 3-(4-Hydroxyphenyl)pyruvate + L-Glutamate (R00734, EC 2.6.1.1, 2.6.1.9). Catalysed by aspartate aminotransferase: LXH13_17495; histidinol-phosphate aminotransferase: cobC, LXH13_10815, hisC.

Further reactions:
L-Arogenate => L-Phenylalanine. L-Arogenate <=> L-Phenylalanine + H2O + CO2 (R00691, EC 4.2.1.51). Catalysed by prephenate dehydratase: pheA, LXH13_00625.
3-Dehydroshikimate => 3,4-Dihydroxybenzoate. 3-Dehydroshikimate <=> 3,4-Dihydroxybenzoate + H2O (R01627, EC 4.2.1.118). Catalysed by 3-dehydroshikimate dehydratase: LXH13_32580.
Shikimate <=> 3-Dehydroshikimate. Shikimate + NAD+ <=> 3-Dehydroshikimate + NADH + H+ (R06847, EC 1.1.1.24). Catalysed by quinate/shikimate dehydrogenase (NAD+): LXH13_32575.
Indoleglycerol phosphate <=> Indole. Indoleglycerol phosphate <=> Indole + D-Glyceraldehyde 3-phosphate (R02340, EC 4.2.1.20). Catalysed by tryptophan synthase alpha chain: trpA; tryptophan synthase beta chain: trpB.
Indole => L-Tryptophan. L-Serine + Indole <=> L-Tryptophan + H2O (R00674, EC 4.2.1.20). Catalysed by tryptophan synthase alpha chain: trpA; tryptophan synthase beta chain: trpB.
Quinate <=> 3-Dehydroquinate. Quinate + NAD+ <=> 3-Dehydroquinate + NADH + H+ (R01872, EC 1.1.1.24). Catalysed by quinate/shikimate dehydrogenase (NAD+): LXH13_32575.

Name of this pathway: Phenylalanine, tyrosine and tryptophan biosynthesis - Streptomyces spinosirectus
KEGG pathway sspn00400
Class: Metabolism > Amino acid metabolism
